Organism: Candidatus Aquirickettsiella gammari. Proteins placed by automatic annotation (unreviewed entries).

Member: thymidylate synthase (EC 2.1.1.45). Genes: thyA (CFE62_002910, A0A370CJ51)
  dUMP + (6R)-5,10-methylene-5,6,7,8-tetrahydrofolate = 7,8-dihydrofolate + dTMP [RHEA:12104]

Pathway: dTTP biosynthesis (pyrimidine metabolism) in Candidatus Aquirickettsiella gammari.
